Organism: Amborella trichopoda
Source: MapMan bin assignment (PLAZA 5.0)

Genes assigned to this bin (2):
- ATR0584G115
- ATR0661G432

MapMan bin: Coenzyme metabolism > chlorophyll metabolism > chlorophyll catabolism > PAO-phyllobilin pathway > magnesium dechelatase (SGR)
Identifier: 7.13.2.5.1
Parent bin: Coenzyme metabolism > chlorophyll metabolism > chlorophyll catabolism > PAO-phyllobilin pathway
